L-phenylalanine biosynthesis in Aeromonas diversa CDC 2478-85

Class: Amino-acid biosynthesis. Proteins placed by automatic annotation (unreviewed entries).

Sub-pathway: phenylpyruvate from prephenate
Step 1 of 1: prephenate dehydratase (EC 4.2.1.51); chorismate mutase (EC 5.4.99.5). Genes: G114_12879 (N9TZH3)
  prephenate + H(+) = 3-phenylpyruvate + CO2 + H2O [RHEA:21648]
  chorismate = prephenate [RHEA:13897]
